Propanoyl-CoA degradation in Brucella gallinifaecis

Class: Metabolic intermediate metabolism. Proteins placed by automatic annotation (unreviewed entries).

Sub-pathway: succinyl-CoA from propanoyl-CoA
Step 1 of 3: propionyl-CoA carboxylase (EC 6.4.1.3). Genes: FHY56_07130 (A0A502BPX9)
  propanoyl-CoA + hydrogencarbonate + ATP = (S)-methylmalonyl-CoA + ADP + phosphate + H(+) [RHEA:23720]
